One carbon pool by folate - Beijerinckia indica
KEGG pathway bid00670
Organism: Beijerinckia indica (Prokaryotes > Bacteria > Alphaproteobacteria > Beijerinckia)
The steps and any description are KEGG's general ones. This genome's genes are matched to them by orthology.
Class: Metabolism > Metabolism of cofactors and vitamins

C1-unit interconversion, prokaryotes (module M00140, complete in this genome)
(1) Tetrahydrofolate <=> 5,10-Methylenetetrahydrofolate. 5,10-Methylenetetrahydrofolate + Glycine + H2O <=> Tetrahydrofolate + L-Serine (R00945, EC 2.1.2.1). Catalysed by glycine hydroxymethyltransferase: Bind_1225.
(2) 5,10-Methylenetetrahydrofolate <=> 5,10-Methenyltetrahydrofolate. 5,10-Methylenetetrahydrofolate + NADP+ <=> 5,10-Methenyltetrahydrofolate + NADPH (R01220, EC 1.5.1.5). Catalysed by methylenetetrahydrofolate dehydrogenase (NADP+) / methenyltetrahydrofolate cyclohydrolase: Bind_0805.
(3) 5,10-Methenyltetrahydrofolate <=> 10-Formyltetrahydrofolate. 5,10-Methenyltetrahydrofolate + H2O <=> 10-Formyltetrahydrofolate + H+ (R01655, EC 3.5.4.9). Catalysed by methylenetetrahydrofolate dehydrogenase (NADP+) / methenyltetrahydrofolate cyclohydrolase: Bind_0805.
(4) 10-Formyltetrahydrofolate <=> Tetrahydrofolate. Tetrahydrofolate + Formate + ATP <=> ADP + Orthophosphate + 10-Formyltetrahydrofolate (R00943, EC 6.3.4.3). Catalysed by formate--tetrahydrofolate ligase: Bind_1654.

Methionine degradation (module M00035, partly present)
(1) L-Methionine => S-Adenosyl-L-methionine. Orthophosphate + Diphosphate + S-Adenosyl-L-methionine <=> ATP + L-Methionine + H2O (R00177, EC 2.5.1.6). Catalysed by S-adenosylmethionine synthetase: Bind_1062.
(2) S-Adenosyl-L-methionine => S-Adenosyl-L-homocysteine. S-Adenosyl-L-methionine + DNA cytosine <=> S-Adenosyl-L-homocysteine + 5-Methylcytosine in DNA (R04858, EC 2.1.1.37). Catalysed by DNA (cytosine-5)-methyltransferase 1: Bind_0766.
(3) S-Adenosyl-L-homocysteine => L-Homocysteine. S-Adenosyl-L-homocysteine + H2O <=> Adenosine + L-Homocysteine (R00192, EC 3.13.2.1). Catalysed by adenosylhomocysteinase: Bind_0589.
(4) L-Serine + L-Homocysteine => L-Cystathionine. Reaction R01290. No gene is listed for this step.

Further reactions
5-Methyltetrahydrofolate <=> Tetrahydrofolate. 5-Methyltetrahydrofolate + L-Homocysteine <=> Tetrahydrofolate + L-Methionine (R00946, EC 2.1.1.13). Catalysed by 5-methyltetrahydrofolate--homocysteine methyltransferase: Bind_1123.
Tetrahydrofolate <=> 5,10-Methylenetetrahydrofolate. [Protein]-S8-aminomethyldihydrolipoyllysine + Tetrahydrofolate <=> Dihydrolipoylprotein + 5,10-Methylenetetrahydrofolate + Ammonia (R04125, EC 2.1.2.10). Catalysed by glycine cleavage system T protein (aminomethyltransferase): Bind_0733.
5,10-Methylenetetrahydrofolate <=> Dihydrofolate. dUMP + 5,10-Methylenetetrahydrofolate <=> Dihydrofolate + dTMP (R02101, EC 2.1.1.45). Catalysed by thymidylate synthase: Bind_1545.
Dihydrofolate <=> Tetrahydrofolate. Tetrahydrofolate + NAD+ <=> Dihydrofolate + NADH + H+ (R00936, EC 1.5.1.3). Catalysed by dihydrofolate reductase: Bind_1729.
Dihydrofolate <=> Tetrahydrofolate. Tetrahydrofolate + NADP+ <=> Dihydrofolate + NADPH + H+ (R00939, EC 1.5.1.3). Catalysed by dihydrofolate reductase: Bind_1729.
5,10-Methylenetetrahydrofolate <=> Tetrahydrofolate. 5,10-Methylenetetrahydrofolate + dUMP + NADPH + H+ <=> Tetrahydrofolate + dTMP + NADP+ (R06613, EC 2.1.1.148). Catalysed by thymidylate synthase (FAD): Bind_0769.
5,10-Methylenetetrahydrofolate => 5-Methyltetrahydrofolate. 5-Methyltetrahydrofolate + NAD+ <=> 5,10-Methylenetetrahydrofolate + NADH + H+ (R07168, EC 1.5.1.54). Catalysed by methylenetetrahydrofolate reductase (NADH): Bind_1122.
5,10-Methenyltetrahydrofolate => Folinic acid. Folinic acid <=> 5,10-Methenyltetrahydrofolate + H2O (R02300, EC 2.1.2.10). Catalysed by glycine cleavage system T protein (aminomethyltransferase): Bind_0733.
Folinic acid => 5,10-Methenyltetrahydrofolate. ATP + Folinic acid + H+ <=> ADP + Orthophosphate + 5,10-Methenyltetrahydrofolate (R02301, EC 6.3.3.2). Catalysed by 5-formyltetrahydrofolate cyclo-ligase: Bind_3471.
5,10-Methenyltetrahydrofolate => Tetrahydrofolate. 5'-Phosphoribosylglycinamide + 5,10-Methenyltetrahydrofolate + H2O <=> 5'-Phosphoribosyl-N-formylglycinamide + Tetrahydrofolate (R04326, EC 2.1.2.2). Catalysed by phosphoribosylglycinamide formyltransferase 1: Bind_1292.
10-Formyltetrahydrofolate <=> Tetrahydrofolate. 10-Formyltetrahydrofolate + 5'-Phosphoribosylglycinamide <=> Tetrahydrofolate + 5'-Phosphoribosyl-N-formylglycinamide (R04325, EC 2.1.2.2). Catalysed by phosphoribosylglycinamide formyltransferase 1: Bind_1292.
10-Formyltetrahydrofolate <=> Tetrahydrofolate. 10-Formyltetrahydrofolate + 1-(5'-Phosphoribosyl)-5-amino-4-imidazolecarboxamide <=> Tetrahydrofolate + 1-(5'-Phosphoribosyl)-5-formamido-4-imidazolecarboxamide (R04560, EC 2.1.2.3). Catalysed by phosphoribosylaminoimidazolecarboxamide formyltransferase / IMP cyclohydrolase: Bind_1287.
Folate => Tetrahydrofolate. Tetrahydrofolate + 2 NAD+ <=> Folate + 2 NADH + 2 H+ (R00937, EC 1.5.1.3). Catalysed by dihydrofolate reductase: Bind_1729.
Folate => Tetrahydrofolate. Tetrahydrofolate + 2 NADP+ <=> Folate + 2 NADPH + 2 H+ (R00940, EC 1.5.1.3). Catalysed by dihydrofolate reductase: Bind_1729.
Folate <=> Dihydrofolate. Dihydrofolate + NAD+ <=> Folate + NADH + H+ (R02235, EC 1.5.1.3). Catalysed by dihydrofolate reductase: Bind_1729.
Folate <=> Dihydrofolate. Dihydrofolate + NADP+ <=> Folate + NADPH + H+ (R02236, EC 1.5.1.3). Catalysed by dihydrofolate reductase: Bind_1729.

Other genes on the map
Bind_0735: Glycine dehydrogenase (decarboxylating) [K00282; EC 1.4.4.2]
Bind_0736: Glycine dehydrogenase (decarboxylating) [K00283; EC 1.4.4.2]
Bind_1508: dihydrolipoamide dehydrogenase [K00382; EC 1.8.1.4]
Bind_3609: dihydrolipoamide dehydrogenase [K00382; EC 1.8.1.4]
Bind_0734: glycine cleavage system H protein [K02437]

Modules complete in this genome
C1-unit interconversion, prokaryotes (M00140)
Glycine cleavage system (M00621)
